Menaquinone biosynthesis in Mycolicibacterium sarraceniae

Class: Quinol/quinone metabolism. Proteins placed by automatic annotation (unreviewed entries).

Sub-pathway: menaquinol from 1,4-dihydroxy-2-naphthoate
Step 1 of 2: 1,4-dihydroxy-2-naphthoate polyprenyltransferase (EC 2.5.1.74). Genes: menA (MSAR_23450, A0A7I7SST3)
  an all-trans-polyprenyl diphosphate + 1,4-dihydroxy-2-naphthoate + H(+) = a 2-demethylmenaquinol + CO2 + diphosphate [RHEA:26478]
Step 2 of 2: demethylmenaquinone methyltransferase (EC 2.1.1.163). Genes: menG (MSAR_23810, A0A7I7ST80)
  a 2-demethylmenaquinol + S-adenosyl-L-methionine = a menaquinol + S-adenosyl-L-homocysteine + H(+) [RHEA:42640]

Not placed at a step:
Member: o-succinylbenzoate synthase (EC 4.2.1.113). Genes: menC_1 (MSAR_23720, A0A7I7STV3)
  (1R,6R)-6-hydroxy-2-succinyl-cyclohexa-2,4-diene-1-carboxylate = 2-succinylbenzoate + H2O [RHEA:10196]
Member: 2-succinyl-5-enolpyruvyl-6-hydroxy-3-cyclohexene-1-carboxylic-acid synthase (EC 2.2.1.9). Genes: menD (MSAR_23770, A0A7I7SSB9)
  isochorismate + 2-oxoglutarate + H(+) = 5-enolpyruvoyl-6-hydroxy-2-succinyl-cyclohex-3-ene-1-carboxylate + CO2 [RHEA:25593]
Member: 1,4-dihydroxy-2-naphthoyl-CoA synthase (EC 4.1.3.36). Genes: menB (MSAR_23640, A0A7I7SQY4)
  2-succinylbenzoyl-CoA + H(+) = 1,4-dihydroxy-2-naphthoyl-CoA + H2O [RHEA:26562]
